Glycerolipid metabolism - Moraxella ovis
KEGG pathway moi00561
Organism: Moraxella ovis (Prokaryotes > Bacteria > other Gammaproteobacteria > Moraxella)
Genes are placed on KEGG's reference pathway by orthology. The organism may not use every step.
Class: Metabolism > Lipid metabolism

Reactions
* sn-Glycerol 3-phosphate => 1-Acyl-sn-glycerol 3-phosphate. sn-Glycerol 3-phosphate + Acyl-CoA <=> 1-Acyl-sn-glycerol 3-phosphate + CoA (R00851, EC 2.3.1.15). Catalysed by glycerol-3-phosphate O-acyltransferase: MOVS_09990.
* 1,2-Diacyl-sn-glycerol => Triacylglycerol. Triacylglycerol + CoA <=> 1,2-Diacyl-sn-glycerol + Acyl-CoA (R02251, EC 2.3.1.20). Catalysed by wax synthase / diacylglycerol O-acyltransferase: MOVS_03050.
